Organism: Daucus carota
Source: MapMan bin assignment (PLAZA 5.0)

Genes assigned to this bin (1):
- DCAR_029692

MapMan bin: Polyamine metabolism > polyamine degradation > FAD-dependent polyamine oxidase activities > cytosolic polyamine oxidase (PAO1)
Identifier: 8.5.2.1
Parent bin: Polyamine metabolism > polyamine degradation > FAD-dependent polyamine oxidase activities
